Menaquinone biosynthesis in Parvularcula dongshanensis

Class: Quinol/quinone metabolism. Proteins placed by automatic annotation (unreviewed entries).

Sub-pathway: menaquinol from 1,4-dihydroxy-2-naphthoate
Step 2 of 2: demethylmenaquinone methyltransferase (EC 2.1.1.163); 2-methoxy-6-polyprenyl-1,4-benzoquinol methylase (EC 2.1.1.201). Genes: ubiE (GGQ59_000754, A0A840I1Y6)
  a 2-demethylmenaquinol + S-adenosyl-L-methionine = a menaquinol + S-adenosyl-L-homocysteine + H(+) [RHEA:42640]
  a 2-methoxy-6-(all-trans-polyprenyl)benzene-1,4-diol + S-adenosyl-L-methionine = a 5-methoxy-2-methyl-3-(all-trans-polyprenyl)benzene-1,4-diol + S-adenosyl-L-homocysteine + H(+) [RHEA:28286]
